AGORA2 Lactobacillus ultunensis DSM 16047: Respiration
Organism: Lactobacillus ultunensis DSM 16047
7 reactions and 13 genes.
Reactions are grouped by the subsystem they have in other AGORA2 strains.

1. ATP synthase (four protons for one ATP), EC 3.6.3.14
   ADP [cytoplasm] + 4 H+ [extracellular] + phosphate [cytoplasm] -> ATP [cytoplasm] + H2O [cytoplasm] + 3 H+ [cytoplasm]
   Genes: 525365.3.peg.1366 and 525365.3.peg.1367 and 525365.3.peg.1368 and 525365.3.peg.1369 and 525365.3.peg.1370 and 525365.3.peg.1371 and 525365.3.peg.1372 and 525365.3.peg.1373
   MetaNetX MNXR81785

2. cytochrome oxidase bd (ubiquinol-8: 2 protons), EC 1.10.3.14
   2 H+ [cytoplasm] + 0.5 O2 [cytoplasm] + Ubiquinol-8 [cytoplasm] -> H2O [cytoplasm] + 2 H+ [extracellular] + Ubiquinone-8 [cytoplasm]
   Genes: 525365.3.1182_19.peg or 525365.3.1183_17.peg
   MetaNetX MNXR55178

3. hydrogenase (ubiquinone-8: 2 protons), EC 1.12.99.6
   Hydrogen [cytoplasm] + 2 H+ [cytoplasm] + Ubiquinone-8 [cytoplasm] -> 2 H+ [extracellular] + Ubiquinol-8 [cytoplasm]
   Genes: 525365.3.peg.1183
   MetaNetX MNXR69266

4. NADH dehydrogenase (ubiquinone-8 ), EC 1.6.5.3
   H+ + NADH + Ubiquinone-8 -> NAD+ + Ubiquinol-8  (cytoplasm)
   Genes: 525365.3.peg.1177 or 525365.3.peg.336
   MetaNetX MNXR83430

5. NADH dehydrogenase (demethylmenaquinone-8 & 0 protons), EC 1.6.5.3
   2-Demethylmenaquinone 8 + H+ + NADH -> 2-Demethylmenaquinol 8 + NAD+  (cytoplasm)
   Genes: 525365.3.peg.1177 or 525365.3.peg.336
   MetaNetX MNXR26765

6. cytochrome oxidase bd (menaquinol-8: 2 protons), EC 1.10.3.12
   2 H+ [cytoplasm] + Menaquinol 8 [cytoplasm] + 0.5 O2 [cytoplasm] -> H2O [cytoplasm] + 2 H+ [extracellular] + Menaquinone 8 [cytoplasm]
   Genes: 525365.3.1182_19.peg or 525365.3.1183_17.peg
   MetaNetX MNXR68616

7. NADH dehydrogenase (menaquinone-8 & 0 protons), EC 1.6.5.3
   H+ + Menaquinone 8 + NADH -> Menaquinol 8 + NAD+  (cytoplasm)
   Genes: 525365.3.peg.1177 or 525365.3.peg.336
   MetaNetX MNXR83428